EMBL GEMs Mycoplasma bovigenitalium 51080: Alternate Carbon Metabolism
Organism: Mycoplasma bovigenitalium 51080
19 reactions and 11 genes.
The model file names no subsystems; reactions are grouped by the subsystem or pathway that their identifiers have in BiGG, VMH, KEGG or MetaCyc, so a group may be only a fragment of its pathway.

1. Fatty acid oxidation (Butanoyl-CoA )
   Butanoyl-CoA + FAD + H2O + NAD+ -> Acetoacetyl-CoA + FADH2 + H+ + NADH  (cytosol)

2. Phosphomannomutase, EC 5.4.2.8
   D-Mannose 1-phosphate <-> D-Mannose 6-phosphate  (cytosol)
   Genes: WP_004419301.1

3. Mannose 6-phosphate phosphatase
   H2O + D-Mannose 6-phosphate -> D-Mannose + Phosphate  (cytosol)
   Genes: WP_004419290.1 or WP_004420638.1

4. Hexokinase (D-mannose:ATP), EC 2.7.1.7
   ATP + D-Mannose -> ADP + H+ + D-Mannose 6-phosphate  (cytosol)

5. Phosphopentomutase, EC 5.4.2, 5.4.2.2, 5.4.2.7
   Alpha-D-Ribose 1-phosphate <-> Alpha-D-Ribose 5-phosphate  (cytosol)
   Genes: WP_004421527.1

6. Ribose 5-phosphate phosphatase
   H2O + Alpha-D-Ribose 5-phosphate -> Phosphate + D-Ribose  (cytosol)
   Genes: WP_004419290.1 or WP_004420638.1

7. Ribokinase, EC 2.7.1.15
   ATP + D-Ribose -> ADP + H+ + Alpha-D-Ribose 5-phosphate  (cytosol)

8. Phosphopentomutase 2 (deoxyribose), EC 5.4.2.7
   2-Deoxy-D-ribose 1-phosphate <-> 2-Deoxy-D-ribose 5-phosphate  (cytosol)
   Genes: WP_004421527.1

9. Deoxyribose-phosphate aldolase, EC 4.1.2.4
   2-Deoxy-D-ribose 5-phosphate -> Acetaldehyde + Glyceraldehyde 3-phosphate  (cytosol)
   Genes: WP_004419275.1

10. Phosphate acetyltransferase, EC 2.3.1.8
   Phosphate + Propanoyl-CoA -> CoA + Propanoyl phosphate  (cytosol)
   Genes: WP_004419356.1

11. Propionate kinase, EC 2.7.2.15
   ADP + Propanoyl phosphate <-> ATP + Propionate (n-C3:0)  (cytosol)
   Genes: WP_004419354.1 or WP_004420683.1

12. UDPglucose 4-epimerase, EC 5.1.3.2
   UDPglucose <-> UDPgalactose  (cytosol)
   Genes: WP_004419790.1

13. UDPglucose--hexose-1-phosphate uridylyltransferase, EC 2.7.7.12
   Alpha-D-Galactose 1-phosphate + UDPglucose <-> D-Glucose 1-phosphate + UDPgalactose  (cytosol)

14. Phosphoglucomutase, EC 5.4.2.5
   D-Glucose 1-phosphate <-> D-Glucose 6-phosphate  (cytosol)
   Genes: WP_004420452.1

15. D-fructose 6-phosphate phosphatase
   D-Fructose 6-phosphate + H2O -> D-Fructose + Phosphate  (cytosol)
   Genes: WP_004419290.1 or WP_004420638.1

16. Hexokinase (D-fructose:ATP), EC 2.7.1.4
   ATP + D-Fructose -> ADP + D-Fructose 6-phosphate + H+  (cytosol)

17. Glycerol-3-phosphate dehydrogenase (NADP), EC 1.1.1.94
   Glycerol 3-phosphate + NADP+ <-> Dihydroxyacetone phosphate + H+ + NADPH  (cytosol)
   Genes: WP_004421556.1

18. Glycerol-3-phosphatase, EC 3.1.3.21
   Glycerol 3-phosphate + H2O -> Glycerol + Phosphate  (cytosol)
   Genes: WP_004419290.1 or WP_004420638.1

19. Glycerol kinase, EC 2.7.1.30
   ATP + Glycerol -> ADP + Glycerol 3-phosphate + H+  (cytosol)